1-deoxy-D-xylulose 5-phosphate biosynthesis in Caballeronia insecticola

Class: Metabolic intermediate biosynthesis. Proteins placed by automatic annotation (unreviewed entries).

Sub-pathway: 1-deoxy-D-xylulose 5-phosphate from D-glyceraldehyde 3-phosphate and pyruvate
Step 1 of 1: 1-deoxy-D-xylulose-5-phosphate synthase (EC 2.2.1.7). Genes: dxs (BRPE64_BCDS12130, R4WMX8)
  D-glyceraldehyde 3-phosphate + pyruvate + H(+) = 1-deoxy-D-xylulose 5-phosphate + CO2 [RHEA:12605]
